Isopentenyl diphosphate biosynthesis via DXP pathway in Litorilituus sediminis

Class: Isoprenoid biosynthesis. Proteins placed by automatic annotation (unreviewed entries).

Sub-pathway: isopentenyl diphosphate from 1-deoxy-D-xylulose 5-phosphate
Step 1 of 6: 1-deoxy-D-xylulose-5-phosphate reductoisomerase (EC 1.1.1.267). Genes: dxr (EMK97_05090, A0A4P6P332)
  2-C-methyl-D-erythritol 4-phosphate + NADP(+) = 1-deoxy-D-xylulose 5-phosphate + NADPH + H(+) [RHEA:13717]
Step 2 of 6: 2-C-methyl-D-erythritol 4-phosphate cytidylyltransferase (EC 2.7.7.60). Genes: ispD (EMK97_06930, A0A4P6P7M7)
  2-C-methyl-D-erythritol 4-phosphate + CTP + H(+) = 4-CDP-2-C-methyl-D-erythritol + diphosphate [RHEA:13429]
Step 3 of 6: 4-(cytidine 5'-diphospho)-2-C-methyl-D-erythritol kinase (EC 2.7.1.148). Genes: ispE (EMK97_18475, A0A4P6P7D9)
  4-CDP-2-C-methyl-D-erythritol + ATP = 4-CDP-2-C-methyl-D-erythritol 2-phosphate + ADP + H(+) [RHEA:18437]
Step 4 of 6: 2-C-methyl-D-erythritol 2,4-cyclodiphosphate synthase (EC 4.6.1.12). Genes: ispF (EMK97_06925, A0A4V0ZFZ0)
  4-CDP-2-C-methyl-D-erythritol 2-phosphate = 2-C-methyl-D-erythritol 2,4-cyclic diphosphate + CMP [RHEA:23864]
Step 5 of 6: (E)-4-hydroxy-3-methylbut-2-enyl-diphosphate synthase (flavodoxin) (EC 1.17.7.3). Genes: ispG (EMK97_08235, A0A4P6P8C4)
  (2E)-4-hydroxy-3-methylbut-2-enyl diphosphate + oxidized [flavodoxin] + H2O + 2 H(+) = 2-C-methyl-D-erythritol 2,4-cyclic diphosphate + reduced [flavodoxin] [RHEA:43604]
Step 6 of 6: 4-hydroxy-3-methylbut-2-enyl diphosphate reductase (EC 1.17.7.4). Genes: ispH (EMK97_06245, A0A4P6P1W4)
  isopentenyl diphosphate + 2 oxidized [2Fe-2S]-[ferredoxin] + H2O = (2E)-4-hydroxy-3-methylbut-2-enyl diphosphate + 2 reduced [2Fe-2S]-[ferredoxin] + 2 H(+) [RHEA:24488]
  dimethylallyl diphosphate + 2 oxidized [2Fe-2S]-[ferredoxin] + H2O = (2E)-4-hydroxy-3-methylbut-2-enyl diphosphate + 2 reduced [2Fe-2S]-[ferredoxin] + 2 H(+) [RHEA:24825]
